# Solute transport > primary active transport > ABC superfamily

Organism: Digitaria exilis
Source: MapMan bin assignment (PLAZA 5.0)

Solute transport > primary active transport > ABC superfamily > ABC1 family (96):
- Dexi1A01G0007170
- Dexi1A01G0007190
- Dexi1A01G0007220
- Dexi1A01G0007240
- Dexi1A01G0012370
- Dexi1A01G0016660
- Dexi1A01G0016670
- Dexi1A01G0016700
- Dexi1A01G0016720
- Dexi1A01G0016750
- Dexi1A01G0023860
- Dexi1B01G0006920
- Dexi1B01G0006980
- Dexi1B01G0006990
- Dexi1B01G0007010
- Dexi1B01G0007020
- Dexi1B01G0008290
- Dexi1B01G0011640
- Dexi1B01G0015600
- Dexi1B01G0015620
- Dexi1B01G0015650
- Dexi1B01G0015670
- Dexi1B01G0015690
- Dexi1B01G0015710
- Dexi1B01G0022920
- Dexi2A01G0011730
- Dexi2A01G0031910
- Dexi2B01G0011040
- Dexi2B01G0030750
- Dexi3A01G0008110
- Dexi3A01G0010490
- Dexi3A01G0017350
- Dexi3B01G0008100
- Dexi3B01G0010680
- Dexi3B01G0017830
- Dexi3B01G0017840
- Dexi4A01G0004270
- Dexi4A01G0006240
- Dexi4A01G0015410
- Dexi4B01G0004590
- Dexi4B01G0006630
- Dexi4B01G0015360
- Dexi5A01G0001750
- Dexi5A01G0013780
- Dexi5A01G0015540
- Dexi5A01G0016560
- Dexi5A01G0016840
- Dexi5A01G0024220
- Dexi5A01G0024270
- Dexi5A01G0025590
- Dexi5A01G0036300
- Dexi5A01G0039930
- Dexi5B01G0001790
- Dexi5B01G0005050
- Dexi5B01G0013890
- Dexi5B01G0015680
- Dexi5B01G0017150
- Dexi5B01G0024450
- Dexi5B01G0024470
- Dexi5B01G0024500
- Dexi5B01G0025860
- Dexi5B01G0036260
- Dexi5B01G0039600
- Dexi5B01G0040110
- Dexi6A01G0004130
- Dexi6A01G0021580
- Dexi6B01G0003840
- Dexi6B01G0019320
- Dexi6B01G0020600
- Dexi7A01G0001170
- Dexi7A01G0001190
- Dexi7A01G0006440
- Dexi7A01G0008750
- Dexi7A01G0010200
- Dexi7A01G0017020
- Dexi7A01G0020490
- Dexi7A01G0020590
- Dexi7B01G0002120
- Dexi7B01G0003120
- Dexi7B01G0007350
- Dexi7B01G0009590
- Dexi7B01G0009600
- Dexi7B01G0011040
- Dexi7B01G0017660
- Dexi7B01G0019940
- Dexi7B01G0021280
- Dexi9A01G0036840
- Dexi9A01G0039230
- Dexi9A01G0039480
- Dexi9A01G0047470
- Dexi9B01G0010760
- Dexi9B01G0038200
- Dexi9B01G0046820
- DexiUA01G0005200
- DexiUA01G0019940
- DexiUA01G0020960

Solute transport > primary active transport > ABC superfamily > ABC2 family (83):
- Dexi9B01G0038270
- Dexi5B01G0025870
- Dexi5B01G0020010
- Dexi2B01G0013010
- Dexi3B01G0000010
- Dexi2B01G0014800
- Dexi2A01G0015800
- Dexi1B01G0030630
- Dexi2B01G0019200
- Dexi9B01G0038260
- Dexi3B01G0009460
- DexiUA01G0017900
- Dexi4B01G0015910
- Dexi9A01G0039290
- Dexi9A01G0046650
- Dexi1B01G0008680
- Dexi9A01G0039280
- Dexi1A01G0009020
- Dexi4B01G0017670
- Dexi9B01G0045960
- Dexi4B01G0014170
- Dexi6B01G0010800
- Dexi3A01G0009420
- Dexi6B01G0010870
- Dexi3B01G0026160
- Dexi6B01G0010830
- Dexi5A01G0019760
- Dexi6A01G0005200
- Dexi7A01G0001510
- Dexi6A01G0020270
- Dexi9A01G0019520
- Dexi5A01G0019870
- Dexi2A01G0028340
- Dexi3A01G0025450
- Dexi5A01G0019730
- Dexi7B01G0014130
- Dexi3B01G0009500
- Dexi3B01G0007160
- Dexi6B01G0019290
- Dexi2B01G0014360
- Dexi4A01G0015160
- Dexi5B01G0019960
- Dexi4A01G0018090
- Dexi2A01G0015380
- Dexi2B01G0027170
- Dexi5B01G0019970
- Dexi9A01G0000040
- Dexi3A01G0009380
- Dexi6A01G0012670
- Dexi4B01G0015230
- Dexi4A01G0016110
- Dexi9B01G0040470
- Dexi5B01G0004670
- Dexi5A01G0025600
- Dexi6A01G0012600
- Dexi6B01G0010840
- Dexi2A01G0020360
- Dexi5A01G0019800
- Dexi3A01G0007200
- Dexi1A01G0008780
- Dexi8B01G0000030
- Dexi7B01G0002450
- Dexi9B01G0019110
- Dexi5A01G0019890
- Dexi9A01G0041290
- Dexi4A01G0014170
- Dexi6A01G0012660
- Dexi7A01G0013330
- Dexi1B01G0008670
- Dexi5A01G0004530
- Dexi1A01G0031670
- Dexi1A01G0009010
- Dexi1B01G0008510
- Dexi3A01G0006020
- Dexi8B01G0004370
- Dexi4A01G0018050
- Dexi6B01G0004850
- Dexi9B01G0000040
- Dexi5B01G0020000
- Dexi6A01G0012640
- Dexi5A01G0031810
- Dexi8A01G0005220
- Dexi3B01G0006010

Identifier: 24.1.3
Parent bin: Solute transport > primary active transport
Child terms with annotated genes: Solute transport > primary active transport > ABC superfamily > ABC1 family (96); Solute transport > primary active transport > ABC superfamily > ABC2 family (83)
